L-cysteine biosynthesis in Halobacteroides halobius DSM 5150

Class: Amino-acid biosynthesis. Proteins placed by automatic annotation (unreviewed entries).

Sub-pathway: L-cysteine from L-serine
Step 1 of 2: serine O-acetyltransferase (EC 2.3.1.30). Genes: Halha_0163 (L0K4I1)
  L-serine + acetyl-CoA = O-acetyl-L-serine + CoA [RHEA:24560]
Step 2 of 2: cysteine synthase (EC 2.5.1.47). Genes: Halha_2345 (L0KCV3)
  O-acetyl-L-serine + hydrogen sulfide = L-cysteine + acetate [RHEA:14829]
